Gut microbiome atlas model msp_1667: Reactions with no subsystem
Organism: unclassified Christensenellaceae-Catabacteriaceae (metagenomic species pangenome msp_1667)
209 reactions.

1. Triphosphate phosphohydrolase, EC 3.6.1.25, 3.6.1.1
   Phosphate + PPi => H2O + Triphosphate  (cytosol)

2. ATP:polyphosphate phosphotransferase, EC 2.7.4.1
   ADP + H+ + Triphosphate => ATP + PPi  (cytosol)

3. Adenosine 3',5'-bisphosphate 3'(2')-phosphohydrolase, EC 3.1.3.7
   H2O + Adenosine 3-5-bisphosphate => Phosphate + AMP + H+  (cytosol)

4. S-Adenosyl-L-homocysteine aminohydrolase, EC 3.5.4.28
   NH3 + S-Inosyl-L-homocysteine => H2O + S-Adenosyl-homocysteine + H+  (cytosol)

5. uroporphyrinogen methyltransferase, EC 2.1.1.107
   2 S-Adenosyl-L-methionine + UroporphyrinogenIII <=> 2 S-Adenosyl-homocysteine + 4 H+ + Sirohydrochlorin  (cytosol)

6. sirohydrochlorin ferrochelatase
   Fe2+ + Sirohydrochlorin <=> 2 H+ + Siroheme  (cytosol)

7. Biomass_Bacteria
   54.613 H2O + 59.98 ATP + 0.001787 NAD + 4.5e-05 NADH + 0.000335 NADPH + 0.000112 NADP + 0.000168 CoA + 0.01128 NH3 + 0.000223 FAD + 0.000223 Pyridoxal phosphate + 0.000223 S-Adenosyl-L-methionine + 0.000279 Acetyl-CoA + 0.2557 L-Glutamate + 0.000223 Heme + 0.003008 Mn2+ + 0.5953 Glycine + 0.003008 Zn2+ + 0.4991 L-Alanine + 0.2091 GTP + 0.3334 L-Lysine + 0.2342 L-Aspartate + 0.000223 GSH + 0.00376 Sulfate + 0.2874 L-Arginine + 0.1298 CTP + 0.2557 L-Glutamine + 0.2097 L-Serine + 0.000223 TPP + 0.003008 Cu2+ + 0.1493 L-Methionine + 0.1401 UTP + 0.004512 Ca2+ + 0.05523 L-Tryptophan + 0.18 L-Phenylalanine + 0.134 L-Tyrosine + 3.1e-05 Malonyl-CoA + 9.8e-05 Succinyl-CoA + 0.08899 L-Cysteine + 0.000223 Tetrahydrofolate + 0.004512 Cl- + 0.4378 L-Leucine + 0.02481 dATP + 0.03327 Putrescine + 0.0921 L-Histidine + 0.000223 5-10-Methylenetetrahydrofolate + 0.2148 L-Proline + 0.2342 L-Asparagine + 0.003008 Co2+ + 0.4119 L-Valine + 0.2465 L-Threonine + 0.000223 10-Formyltetrahydrofolate + 0.000223 Chorismate + 0.000223 Riboflavin + 0.02561 dGTP + 0.007519 Mg + 0.006744 Spermidine + 0.2823 L-Isoleucine + 0.000223 5-Methyltetrahydrofolate + 0.02561 dCTP + 0.02481 TTP + 0.000223 Siroheme + 5.5e-05 Bactoprenyl diphosphate + 0.006767 Fe2+ + 0.006767 fe3 + 0.001345 two linked disacharide tripeptide murein units (uncrosslinked, middle of chain) + 0.000605 two disacharide linked murein units, tripeptide crosslinked tetrapeptide (A2pm->D-ala) (middle of chain) + 0.005381 two linked disacharide tetrapeptide murein units (uncrosslinked, middle of chain) + 0.005448 two disacharide linked murein units, tetrapeptide corsslinked tetrapeptide (A2pm->D-ala) (middle of chain) + 0.000673 three disacharide linked murein units (tetrapeptide crosslinked tetrapeptide (A2pm->D-ala) & tetrapeptide corsslinked tetrapeptide (A2pm->D-ala)) (middle of chain) => 59.81 ADP + 58.8062 Phosphate + 0.7498 PPi + 59.81 H+ + Biomass  (cytosol)

8. D-Mannose-6-phosphate ketol-isomerase, EC 5.3.1.8
   D-mannose-6-phosphate <=> D-fructose-6-phosphate  (cytosol)

9. Pyrophosphate:D-fructose-6-phosphate 1-phosphotransferase, EC 2.7.1.90
   PPi + D-fructose-6-phosphate => Phosphate + H+ + D-fructose-1,6-bisphosphate  (cytosol)

10. CTP:D-fructose-6-phosphate 1-phosphotransferase, EC 2.7.1.11
   CTP + D-fructose-6-phosphate => CDP + D-fructose-1,6-bisphosphate  (cytosol)

11. CTP:pyruvate O2-phosphotransferase, EC 2.7.1.40
   Phosphoenolpyruvate + CDP => Pyruvate + CTP  (cytosol)

12. Cystathionine L-homocysteine-lyase (deaminating), EC 4.4.1.8
   H2O + Cystathionine <=> NH3 + Pyruvate + Homocysteine  (cytosol)

13. rxn05938, EC 1.2.7.1
   CoA + Pyruvate + Oxidizedferredoxin => CO2 + Acetyl-CoA + H+ + Reducedferredoxin  (cytosol)

14. Acetyl-CoA:chloramphenicol O3-acetyltransferase, EC 2.3.1.28
   Acetyl-CoA + Chloramphenicol => CoA + Chloramphenicol 3-acetate  (cytosol)

15. acetyl-CoA:phosphinothricin N-acetyltransferase, EC 2.3.1.183
   Acetyl-CoA + Phosphinothricin <=> CoA + N-Acetylphinothricin  (cytosol)

16. Ferredoxin:NADP+ oxidoreductase, EC 1.18.1.2
   NADP + H+ + Reducedferredoxin <=> NADPH + Oxidizedferredoxin  (cytosol)

17. Reduced ferredoxin:H+ oxidoreductase, EC 1.12.7.2
   2 Oxidizedferredoxin + H2 => 2 H+ + 2 Reducedferredoxin  (cytosol)

18. 2-oxoglutarate synthase (rev), EC 1.2.7.3
   CO2 + H+ + Succinyl-CoA + Reducedferredoxin <=> CoA + 2-Oxoglutarate + Oxidizedferredoxin  (cytosol)

19. 4-Hydroxy-L-glutamate:2-oxoglutarate aminotransferase, EC 2.6.1.23, 2.6.1.1
   2-Oxoglutarate + 4-Hydroxy-L-glutamate <=> L-Glutamate + 4-Hydroxy-2-oxoglutarate  (cytosol)

20. (5-Glutamyl)-peptide:amino-acid 5-glutamyltransferase, EC 2.3.2.2
   L-Glutamate + H+ + L-3-Cyanoalanine => H2O + CO2 + gamma-Glutamyl-3-aminopropiononitrile  (cytosol)

21. (5-Glutamyl)-peptide:amino-acid 5-glutamyltransferase, EC 2.3.2.2
   H2O + R-S-Glutathione <=> L-Glutamate + R-S-Alanylglycine  (cytosol)

22. D-Lysine:2-oxoglutarate aminotransferase, EC 2.6.1.21
   2-Oxoglutarate + D-Lysine <=> L-Glutamate + 2-Oxo-6-aminocaproate  (cytosol)

23. rxn11732, EC 1.1.1.95
   NADH + 2-Oxoglutarate + H+ => NAD + 2-Hydroxyglutarate  (cytosol)

24. 2-oxobutanoate:ferredoxin 2-oxidoreductase (CoA-propionylating), EC 1.2.7.1, 1.2.7.2
   CoA + 2-Oxobutyrate + Oxidizedferredoxin <=> CO2 + H+ + Propionyl-CoA + Reducedferredoxin  (cytosol)

25. 3-(indol-3-yl)pyruvate:ferredoxin oxidoreductase, EC 1.2.7.8
   CO2 + H+ + S-2-(Indol-3-yl)acetyl-CoA + Reducedferredoxin => CoA + Indolepyruvate + Oxidizedferredoxin  (cytosol)

26. PDH2, EC 1.2.7.1
   CoA + Pyruvate + FMN + H+ => CO2 + Acetyl-CoA + FMNH2  (cytosol)

27. TMDSf, EC 2.1.1.45
   5-10-Methylenetetrahydrofolate + dUMP + FMNH2 <=> FMN + Tetrahydrofolate + dTMP  (cytosol)

28. 4-oxalcitromalate aldolase, EC 4.1.3.17
   4-oxalcitromalate <=> Pyruvate + Oxaloacetate  (cytosol)

29. rxn90004, EC 2.7.1.40
   Pyruvate + dCTP <=> Phosphoenolpyruvate + dCDP  (cytosol)

30. UTP:pyruvate O2-phosphotransferase, EC 2.7.1.40
   UDP + Phosphoenolpyruvate => Pyruvate + UTP  (cytosol)

31. rxn90005, EC 2.7.1.40
   Pyruvate + TTP <=> Phosphoenolpyruvate + dTDP  (cytosol)

32. ITP:pyruvate O2-phosphotransferase, EC 2.7.1.40
   Phosphoenolpyruvate + IDP => Pyruvate + ITP  (cytosol)

33. ITP:D-fructose-6-phosphate 1-phosphotransferase, EC 2.7.1.11
   ITP + D-fructose-6-phosphate => IDP + D-fructose-1,6-bisphosphate  (cytosol)

34. ITP:Sedoheptulose 7-phosphate 1-phosphotransferase, EC 2.7.1.11
   ITP + Sedoheptulose7-phosphate => IDP + Sedoheptulose 1,7-bisphosphate  (cytosol)

35. UTP:D-fructose-6-phosphate 1-phosphotransferase, EC 2.7.1.11
   UTP + D-fructose-6-phosphate => UDP + D-fructose-1,6-bisphosphate  (cytosol)

36. UTP:Sedoheptulose 7-phosphate 1-phosphotransferase, EC 2.7.1.11
   UTP + Sedoheptulose7-phosphate => UDP + Sedoheptulose 1,7-bisphosphate  (cytosol)

37. CTP:Sedoheptulose 7-phosphate 1-phosphotransferase, EC 2.7.1.11
   CTP + Sedoheptulose7-phosphate => CDP + Sedoheptulose 1,7-bisphosphate  (cytosol)

38. ribonucleoside-triphosphate reductase (CTP) (flavodoxin)
   CTP + flavodoxin (reduced) <=> H2O + dCTP + flavodoxin (oxidized)  (cytosol)

39. flavodoxin reductase (NADPH), EC 1.18.1.2
   NADPH + H+ + flavodoxin (oxidized) <=> NADP + flavodoxin (reduced)  (cytosol)

40. ribonucleoside-triphosphate reductase (ATP) (flavodoxin)
   ATP + flavodoxin (reduced) <=> H2O + dATP + flavodoxin (oxidized)  (cytosol)

41. rxn90003, EC 2.7.2.3
   H+ + dATP + 3-Phosphoglycerate <=> dADP + 1,3-Bisphospho-D-glycerate  (cytosol)

42. rxn90002, EC 2.7.2.3
   H+ + 3-Phosphoglycerate + dGTP <=> 1,3-Bisphospho-D-glycerate + dGDP  (cytosol)

43. phosphopantothenate-cysteine ligase, EC 6.3.2.5
   CTP + L-Cysteine + 4-phosphopantothenate => Phosphate + H+ + CDP + (R)-4'-Phosphopantothenoyl-L-cysteine  (cytosol)

44. 6-Phospho-beta-D-glucosyl-(1,4)-D-gluxose glucohydrolase, EC 3.2.1.86
   H2O + cellobiose 6-phoshate => D-Glucose + D-glucose-6-phosphate  (cytosol)

45. Amylomaltase (maltohexaose), EC 2.4.1.25
   Maltose + Maltohexaose <=> D-Glucose + Maltoheptaose  (cytosol)

46. Glucokinase, EC 2.7.1.2
   ATP + D-Glucose => ADP + beta-D-Glucose 6-phosphate  (cytosol)

47. beta-glucosidase (methyl-alpha-D-glucoside), EC 3.2.1.21
   H2O + alpha-Methyl-D-glucoside <=> D-Glucose + Methanol  (cytosol)

48. beta-glucosidase, EC 3.2.1.21
   H2O + beta-Methylglucoside <=> D-Glucose + Methanol  (cytosol)

49. Protein-L-glutamate-O4-methyl-ester acylhydrolase, EC 3.1.1.61
   H2O + Protein glutamate methyl ester <=> H+ + Methanol + Protein glutamate  (cytosol)

50. S-Adenosyl-L-methionine:protein-L-glutamate O-methyltransferase, EC 2.1.1.80
   S-Adenosyl-L-methionine + Protein glutamate => S-Adenosyl-homocysteine + Protein glutamate methyl ester  (cytosol)

51. Glycerophosphodiester glycerophosphohydrolase, EC 3.1.4.46
   H2O + Glycerophosphodiester => Alcohol + Glycerol-3-phosphate  (cytosol)

52. G3POA_BS, EC 2.3.1.15
   Glycerol-3-phosphate + 0.1 Palmitoyl-CoA + 0.03 strcoa + 0.03 Myristoyl-CoA + 0.07 fa11coa + 0.17 fa12coa + 0.01 fa1coa + 0.2 fa3coa + 0.34 fa4coa + 0.05 fa6coa <=> CoA + 0.01 1ag3p_BS  (cytosol)

53. glycerol-3-phosphate O-acyltransferase, EC 2.3.1.15
   Glycerol-3-phosphate + 0.1 Palmitoyl-CoA + 0.03 strcoa + 0.03 Myristoyl-CoA + 0.07 Iso-C17:0 CoA + 0.17 Anteiso-C17:0 CoA + 0.01 Iso-C14:0 CoA + 0.2 Iso-C15:0 CoA + 0.34 Anteiso-C15:0 CoA + 0.05 Iso-C16:0 CoA <=> CoA + 0.01 1ag3p_BS  (cytosol)

54. glycerol-3-phosphate acyltransferase (C12:0), EC 2.3.1.15
   Glycerol-3-phosphate + Dodecanoyl-ACP => ACP + 1-dodecanoyl-sn-glycerol 3-phosphate  (cytosol)

55. 1-tetradec-7-enoyl-sn-glycerol 3-phosphate O-acyltransferase (n-C14:1), EC 2.3.1.51
   Tetradecenoyl-ACP + 1-tetradec-7-enoyl-sn-glycerol 3-phosphate <=> ACP + 1,2-ditetradec-7-enoyl-sn-glycerol 3-phosphate  (cytosol)

56. 1-octadec-7-enoyl-sn-glycerol 3-phosphate O-acyltransferase (n-C18:1), EC 2.3.1.51
   Octadecenoyl-ACP + 1-octadec-11-enoyl-sn-glycerol 3-phosphate <=> ACP + 1,2-dioctadec-11-enoyl-sn-glycerol 3-phosphate  (cytosol)

57. glycerol-3-phosphate acyltransferase (C14:1), EC 2.3.1.15
   Glycerol-3-phosphate + Tetradecenoyl-ACP <=> ACP + 1-tetradec-7-enoyl-sn-glycerol 3-phosphate  (cytosol)

58. glycerol-3-phosphate acyltransferase (C18:1), EC 2.3.1.15
   Glycerol-3-phosphate + Octadecenoyl-ACP <=> ACP + 1-octadec-11-enoyl-sn-glycerol 3-phosphate  (cytosol)

59. 1-tetradecanoyl-sn-glycerol 3-phosphate O-acyltransferase (n-C12:0), EC 2.3.1.51
   Dodecanoyl-ACP + 1-dodecanoyl-sn-glycerol 3-phosphate => ACP + 1,2-didodecanoyl-sn-glycerol 3-phosphate  (cytosol)

60. glycerol-3-phosphate acyltransferase (C14:0), EC 2.3.1.15
   Glycerol-3-phosphate + Myristoyl-ACP => ACP + 1-tetradecanoyl-sn-glycerol 3-phosphate  (cytosol)

61. 1-tetradecanoyl-sn-glycerol 3-phosphate O-acyltransferase (n-C14:0), EC 2.3.1.51
   Myristoyl-ACP + 1-tetradecanoyl-sn-glycerol 3-phosphate => ACP + 1,2-ditetradecanoyl-sn-glycerol 3-phosphate  (cytosol)

62. myristoyl-1-acylglycerol-3-phosphate O-acyltransferase, EC 2.3.1.51
   Myristoyl-CoA + 1-tetradecanoyl-sn-glycerol 3-phosphate => CoA + 1,2-ditetradecanoyl-sn-glycerol 3-phosphate  (cytosol)

63. glycerol-3-phosphate acyltransferase (C16:0), EC 2.3.1.15
   Glycerol-3-phosphate + Palmitoyl-ACP => ACP + 1-hexadecanoyl-sn-glycerol 3-phosphate  (cytosol)

64. 1-hexadecanoyl-sn-glycerol 3-phosphate O-acyltransferase (n-C16:0), EC 2.3.1.51
   Palmitoyl-ACP + 1-hexadecanoyl-sn-glycerol 3-phosphate => ACP + 1,2-dihexadecanoyl-sn-glycerol 3-phosphate  (cytosol)

65. palmitoyl-1-acylglycerol-3-phosphate O-acyltransferase, EC 2.3.1.51
   Palmitoyl-CoA + 1-hexadecanoyl-sn-glycerol 3-phosphate => CoA + 1,2-dihexadecanoyl-sn-glycerol 3-phosphate  (cytosol)

66. glycerol-3-phosphate acyltransferase (C16:1), EC 2.3.1.15
   Glycerol-3-phosphate + Hexadecenoyl-ACP => ACP + 1-hexadec-9-enoyl-sn-glycerol 3-phosphate  (cytosol)

67. 1-hexadec-7-enoyl-sn-glycerol 3-phosphate O-acyltransferase (n-C16:1), EC 2.3.1.51
   Hexadecenoyl-ACP + 1-hexadec-9-enoyl-sn-glycerol 3-phosphate => ACP + 1,2-dihexadec-9-enoyl-sn-glycerol 3-phosphate  (cytosol)

68. glycerol-3-phosphate acyltransferase (C18:0), EC 2.3.1.15
   Glycerol-3-phosphate + Octadecanoyl-ACP => ACP + 1-octadecanoyl-sn-glycerol 3-phosphate  (cytosol)

69. 1-octadecanoyl-sn-glycerol 3-phosphate O-acyltransferase (n-C18:0), EC 2.3.1.51
   Octadecanoyl-ACP + 1-octadecanoyl-sn-glycerol 3-phosphate => ACP + 1,2-dioctadecanoyl-sn-glycerol 3-phosphate  (cytosol)

70. stearoyl-1-acylglycerol-3-phosphate O-acyltransferase, EC 2.3.1.51
   strcoa + 1-octadecanoyl-sn-glycerol 3-phosphate => CoA + 1,2-dioctadecanoyl-sn-glycerol 3-phosphate  (cytosol)

71. Phosphatidylglycerol synthase (n-C12:0), EC 2.7.8.5
   Glycerol-3-phosphate + CDP-1,2-didodecanoylglycerol <=> CMP + Phosphatidylglycerophosphate didodecanoyl  (cytosol)

72. Phosphatidylglycerol synthase (n-C14:0), EC 2.7.8.5
   Glycerol-3-phosphate + CDP-1,2-ditetradecanoylglycerol <=> CMP + Phosphatidylglycerophosphate ditetradecanoyl  (cytosol)

73. Phosphatidylglycerol synthase (n-C14:1), EC 2.7.8.5
   Glycerol-3-phosphate + CDP-1,2-ditetradec-7-enoylglycerol <=> CMP + Phosphatidylglycerophosphate ditetradec-7-enoyl  (cytosol)

74. Phosphatidylglycerol synthase (n-C16:0), EC 2.7.8.5
   Glycerol-3-phosphate + CDP-1,2-dihexadecanoylglycerol => CMP + Phosphatidylglycerophosphate dihexadecanoyl  (cytosol)

75. Phosphatidylglycerol synthase (n-C16:1), EC 2.7.8.5
   Glycerol-3-phosphate + CDP-1,2-dihexadec-9-enoylglycerol <=> CMP + Phosphatidylglycerophosphate dihexadec-9-enoyl  (cytosol)

76. Phosphatidylglycerol synthase (n-C18:0), EC 2.7.8.5
   Glycerol-3-phosphate + CDP-1,2-dioctadecanoylglycerol <=> CMP + Phosphatidylglycerophosphate dioctadecanoyl  (cytosol)

77. Phosphatidylglycerol synthase (n-C18:1), EC 2.7.8.5
   Glycerol-3-phosphate + CDP-1,2-dioctadec-11-enoylglycerol <=> CMP + Phosphatidylglycerophosphate dioctadec-11-enoyl  (cytosol)

78. palmitoyl-glycerol-3-phosphate O-acyltransferase, EC 2.3.1.15
   Glycerol-3-phosphate + Palmitoyl-CoA => CoA + 1-hexadecanoyl-sn-glycerol 3-phosphate  (cytosol)

79. myristoyl-glycerol-3-phosphate O-acyltransferase, EC 2.3.1.15
   Glycerol-3-phosphate + Myristoyl-CoA => CoA + 1-tetradecanoyl-sn-glycerol 3-phosphate  (cytosol)

80. isoheptadecanoyl-glycerol-3-phosphate O-acyltransferase, EC 2.3.1.15
   Glycerol-3-phosphate + fa11coa => CoA + 1-isoheptadecanoyl-sn-glycerol 3-phosphate  (cytosol)

81. isoheptadecanoyl-1-acylglycerol-3-phosphate O-acyltransferase, EC 2.3.1.51
   fa11coa + 1-isoheptadecanoyl-sn-glycerol 3-phosphate => CoA + 1,2-diisoheptadecanoyl-sn-glycerol 3-phosphate  (cytosol)

82. anteisoheptadecanoyl-glycerol-3-phosphate O-acyltransferase, EC 2.3.1.15
   Glycerol-3-phosphate + fa12coa => CoA + 1-anteisoheptadecanoyl-sn-glycerol 3-phosphate  (cytosol)

83. anteisoheptadecanoyl-1-acylglycerol-3-phosphate O-acyltransferase, EC 2.3.1.51
   fa12coa + 1-anteisoheptadecanoyl-sn-glycerol 3-phosphate => CoA + 1,2-dianteisoheptadecanoyl-sn-glycerol 3-phosphate  (cytosol)

84. isotetradecanoyl-glycerol-3-phosphate O-acyltransferase, EC 2.3.1.15
   Glycerol-3-phosphate + fa1coa => CoA + 1-isotetradecanoyl-sn-glycerol 3-phosphate  (cytosol)

85. isotetradecanoyl-1-acylglycerol-3-phosphate O-acyltransferase, EC 2.3.1.51
   fa1coa + 1-isotetradecanoyl-sn-glycerol 3-phosphate => CoA + 1,2-diisotetradecanoyl-sn-glycerol 3-phosphate  (cytosol)

86. isopentadecanoyl-glycerol-3-phosphate O-acyltransferase, EC 2.3.1.15
   Glycerol-3-phosphate + fa3coa => CoA + 1-isopentadecanoyl-sn-glycerol 3-phosphate  (cytosol)

87. isopentadecanoyl-1-acylglycerol-3-phosphate O-acyltransferase, EC 2.3.1.51
   fa3coa + 1-isopentadecanoyl-sn-glycerol 3-phosphate => CoA + 1,2-diisopentadecanoyl-sn-glycerol 3-phosphate  (cytosol)

88. anteisopentadecanoyl-glycerol-3-phosphate O-acyltransferase, EC 2.3.1.15
   Glycerol-3-phosphate + fa4coa => CoA + 1-anteisopentadecanoyl-sn-glycerol 3-phosphate  (cytosol)

89. anteisopentadecanoyl-1-acylglycerol-3-phosphate O-acyltransferase, EC 2.3.1.51
   fa4coa + 1-anteisopentadecanoyl-sn-glycerol 3-phosphate => CoA + 1,2-dianteisopentadecanoyl-sn-glycerol 3-phosphate  (cytosol)

90. isohexadecanoyl-glycerol-3-phosphate O-acyltransferase, EC 2.3.1.15
   Glycerol-3-phosphate + fa6coa => CoA + 1-isohexadecanoyl-sn-glycerol 3-phosphate  (cytosol)

91. isohexadecanoyl-1-acylglycerol-3-phosphate O-acyltransferase, EC 2.3.1.51
   fa6coa + 1-isohexadecanoyl-sn-glycerol 3-phosphate => CoA + 1,2-diisohexadecanoyl-sn-glycerol 3-phosphate  (cytosol)

92. isoheptadecanoyl-CDPdiacylglycerol:sn-glycerol-3-phosphate 3-phosphatidyltransferase, EC 2.7.8.5
   Glycerol-3-phosphate + CDP-1,2-diisoheptadecanoylglycerol => CMP + Diisoheptadecanoylphosphatidylglycerophosphate  (cytosol)

93. anteisoheptadecanoyl-CDPdiacylglycerol:sn-glycerol-3-phosphate 3-phosphatidyltransferase, EC 2.7.8.5
   Glycerol-3-phosphate + CDP-1,2-dianteisoheptadecanoylglycerol => CMP + Dianteisoheptadecanoylphosphatidylglycerophosphate  (cytosol)

94. isotetradecanoyl-CDPdiacylglycerol:sn-glycerol-3-phosphate 3-phosphatidyltransferase, EC 2.7.8.5
   Glycerol-3-phosphate + CDP-1,2-diisotetradecanoylglycerol => CMP + Diisotetradecanoylphosphatidylglycerophosphate  (cytosol)

95. isopentadecanoyl-CDPdiacylglycerol:sn-glycerol-3-phosphate 3-phosphatidyltransferase, EC 2.7.8.5
   Glycerol-3-phosphate + CDP-1,2-diisopentadecanoylglycerol => CMP + Diisopentadecanoylphosphatidylglycerophosphate  (cytosol)

96. anteisopentadecanoyl-CDPdiacylglycerol:sn-glycerol-3-phosphate 3-phosphatidyltransferase, EC 2.7.8.5
   Glycerol-3-phosphate + CDP-1,2-dianteisopentadecanoylglycerol => CMP + Dianteisopentadecanoylphosphatidylglycerophosphate  (cytosol)

97. isohexadecanoyl-CDPdiacylglycerol:sn-glycerol-3-phosphate 3-phosphatidyltransferase, EC 2.7.8.5
   Glycerol-3-phosphate + CDP-1,2-diisohexadecanoylglycerol => CMP + Diisohexadecanoylphosphatidylglycerophosphate  (cytosol)

98. Glycerone phosphate phosphohydrolase (alkaline optimum), EC 3.1.3.1
   H2O + Glycerone-phosphate => Phosphate + H+ + Glycerone  (cytosol)

99. sn-Glycero-3-phospho-1-inositol glycerophosphohydrolase, EC 3.1.4.44, 3.1.4.46
   H2O + sn-glycero-3-Phospho-1-inositol => Glycerol-3-phosphate + L-Inositol  (cytosol)

100. 5-Methyltetrahyfrofolate:(acceptor) oxidoreductase, EC 1.5.1.20, 1.7.99.5
   5-10-Methylenetetrahydrofolate + FADH2 <=> FAD + 5-Methyltetrahydrofolate  (cytosol)

101. S-(5-deoxy-D-ribos-5-yl)-L-homocysteine homocysteine-lyase, EC 4.4.1.21
   H2O + S-Ribosylhomocysteine => D-Ribose + Homocysteine  (cytosol)

102. Cellobiose 2-epimerase, EC 5.1.3.11
   CELB <=> D-Glucosyl-D-mannose  (cytosol)

103. Lactose 6-phosphate galactohydrolase, EC 3.2.1.23
   H2O + Lactose-6-phosphate => Phosphate + H+ + LACT  (cytosol)

104. Lactose galactohydrolase, EC 3.2.1.108, 3.2.1.23
   H2O + LACT => D-Glucose + Galactose  (cytosol)

105. aldose-1-epimerase, EC 5.1.3.3
   beta D-Galactose <=> Galactose  (cytosol)

106. D-O-Phosphoserine phosphohydrolase, EC 3.1.3.3
   H2O + D-O-Phosphoserine => Phosphate + H+ + D-Serine  (cytosol)

107. 2-Propyn-1-al:NAD+ oxidoreductase, EC 1.2.1.3
   H2O + NAD + 2-Propyn-1-al => NADH + 2 H+ + Propynoate  (cytosol)

108. dTDPglucose 4-epimerase, EC 5.1.3.2
   dTDPglucose <=> dTDP-galactose  (cytosol)

109. 3',5'-Cyclic-nucleotide 5'-nucleotidohydrolase, EC 3.1.4.17
   H2O + 3',5'-Cyclic nucleotide => Nucleoside 5'-phosphate  (cytosol)

110. Galactosylglycerol galactohydrolase, EC 3.2.1.23
   H2O + Galactosylglycerol => Glycerol + Galactose  (cytosol)

111. (S,S)-Butane-2,3-diol:NAD+ oxidoreductase, EC 1.1.1.76
   NAD + (S,S)-2,3-Butanediol <=> NADH + H+ + (S)-Acetoin  (cytosol)

112. Digalactosylceramide galactohydrolase, EC 3.2.1.22
   H2O + Digalactosylceramide => Galactose + Cerebroside  (cytosol)

113. N-Acetylmuramoyl-Ala amidohydrolase, EC 3.5.1.28
   H2O + N-Acetylmuramoyl-Ala <=> L-Alanine + N-Acetyl-D-muramoate  (cytosol)

114. g-glutamyltransferase, EC 2.3.2.2
   L-Alanine + GSH <=> Cys-Gly + 5-L-Glutamyl-L-alanine  (cytosol)

115. N-Acetylmuramoyl-Ala amidohydrolase, EC 3.5.1.28
   H2O + N-Acetylmuramoyl-Ala <=> L-Alanine + N-Acetylmuramate  (cytosol)

116. rxn03282, EC 1.1.1.1
   NAD + 5beta-Cholestane-3alpha,7alpha,26-triol <=> NADH + H+ + 3alpha,7alpha-Dihydroxy-5beta-cholestan-26-al  (cytosol)

117. 3alpha,7alpha-Dihydroxy-5beta-cholestan-26-al:NAD+ oxidoreductase, EC 1.2.1.3
   H2O + NAD + 3alpha,7alpha-Dihydroxy-5beta-cholestan-26-al => NADH + 2 H+ + 3alpha,7alpha-Dihydroxy-5beta-cholestanate  (cytosol)

118. Bilirubin beta-diglucuronide glucuronosohydrolase, EC 3.2.1.31
   2 H2O + 4 H+ + Bilirubin-bisglucuronoside => 2 Glucuronate + D-Urobilinogen  (cytosol)

119. Bilirubin beta-diglucuronide glucuronosohydrolase, EC 1.-.-.-, 3.2.1.31
   2 H2O + 6 H+ + Bilirubin-bisglucuronoside + Donor <=> 2 Glucuronate + D-Urobilinogen + Oxidized donor  (cytosol)

120. UDP-N-acetylglucosamine-N-acetylmuramyl-(pentapeptide)pyrophosphoryl-undecaprenol N-acetylglucosamine transferase, EC 2.4.1.227
   UDP-N-acetylglucosamine + N-acetylmuramoyl-L-alanyl-D-glutamyl-L-lysyl-D-alanyl-D-alanine-diphosphoundecaprenol <=> UDP + Undecaprenyl-diphospho-N-acetylmuramoyl-(N-acetylglucosamine)-L-alanyl-D-glutamyl-L-lysyl-D-alanyl-D-alanine  (cytosol)

121. Undecaprenyl-diphospho-N-acetylmuramoyl-(N-acetylglucosamine)-, EC 6.3.1.2
   ATP + NH3 + Undecaprenyl-diphospho-N-acetylmuramoyl-(N-acetylglucosamine)-L-alanyl-D-glutamyl-L-lysyl-D-alanyl-D-alanine => ADP + Phosphate + H+ + Undecaprenyl-diphospho-N-acetylmuramoyl-(N-acetylglucosamine)-L-alanyl-D-glutaminyl-L-lysyl-D-alanyl-D-alanine  (cytosol)

122. Undecaprenyl-diphospho-N-acetylmuramoyl-(N-acetylglucosamine)-, EC 6.3.1.2
   ATP + NH3 + Undecaprenyl-diphospho-N-acetylmuramoyl--N-acetylglucosamine-L-ala-D-glu-meso-2-6-diaminopimeloyl-D-ala-D-ala => ADP + Phosphate + H+ + Undecaprenyl-diphospho-N-acetylmuramoyl-(N-acetylglucosamine)-L-alanyl-D-glutaminyl-meso-2,6-diaminopimeloyl-D-alanyl-D-alanine  (cytosol)

123. Gal-beta1->3GalNAc-beta1->4Gal-beta1->4Glc-beta1->1'Cer, EC 3.2.1.23
   H2O + GA1 => Galactose + GA2  (cytosol)

124. Acylneuraminyl hydrolase, EC 3.2.1.18
   H2O + GQ1 => Neu5Ac + GT1b  (cytosol)

125. rxn03467, EC 3.2.1.18
   H2O + GT1b => Neu5Ac + GD1b  (cytosol)

126. rxn03548, EC 1.1.1.1
   trans-3-Chloro-2-propene-1-ol => 2 H+ + 3-Chloroallyl aldehyde  (cytosol)

127. ADPglucose:sn-glycerol-3-phosphate 2-beta-D-glucosyltransferase, EC 1.2.1.3
   H2O + 3-Chloroallyl aldehyde => 3 H+ + cis-3-Chloroacrylic acid  (cytosol)

128. rxn03549, EC 1.1.1.1
   cis-3-Chloro-2-propene-1-ol => 2 H+ + 3-Chloroallyl aldehyde  (cytosol)

129. 2-Hydroxy-5-methyl-cis,cis-muconic semialdehyde formylhydrolase, EC 3.7.1.9
   H2O + 2-Hydroxy-5-methyl-cis,cis-muconic semialdehyde => Formate + H+ + 2-Oxohex-trans-4-enoate  (cytosol)

130. ferreirin:NADP+ oxidoreductase, EC 1.3.1.45
   NADPH + H+ + Dehydroferreirin <=> NADP + Ferreirin  (cytosol)

131. L-iditol:NAD+ 2-oxidoreductase, EC 1.1.1.14
   NADH + H+ + L-Sorbose => NAD + L-Iditol  (cytosol)

132. di-trans,poly-cis-decaprenyl-diphosphate:isopentenyl-diphosphate, EC 2.5.1.31
   Isopentenyldiphosphate + all trans Decaprenyl diphosphate => PPi + Bactoprenyl diphosphate  (cytosol)

133. murein polymerizing transglycosylase 2 (three linked units)
   Undecaprenyl-diphospho-N-acetylmuramoyl--N-acetylglucosamine-L-ala-D-glu-meso-2-6-diaminopimeloyl-D-ala-D-ala + two linked disacharide pentapeptide murein units (uncrosslinked, middle of chain) <=> Bactoprenyl diphosphate + three linked disacharide pentapeptide murein units (uncrosslinked, middle of chain)  (cytosol)

134. murein crosslinking transpeptidase 1A:(A2pm->D-ala) (periplasm)
   three linked disacharide pentapeptide murein units (uncrosslinked, middle of chain) <=> 2 D-Alanine + three disacharide linked murein units (pentapeptide crosslinked tetrapeptide (A2pm->D-ala) tetrapeptide corsslinked tetrapeptide (A2pm->D-ala)) (middle of chain)  (cytosol)

135. murein D,D-carboxypeptidase (murein5px4p) (periplasm), EC 3.4.16.4
   H2O + two disacharide linked murein units, pentapeptide crosslinked tetrapeptide (A2pm->D-ala) (middle of chain) <=> D-Alanine + two disacharide linked murein units, tetrapeptide corsslinked tetrapeptide (A2pm->D-ala) (middle of chain)  (cytosol)

136. murein D,D-carboxypeptidase (murein5px4px4p) (periplasm), EC 3.4.16.4
   H2O + three disacharide linked murein units (pentapeptide crosslinked tetrapeptide (A2pm->D-ala) tetrapeptide corsslinked tetrapeptide (A2pm->D-ala)) (middle of chain) <=> D-Alanine + three disacharide linked murein units (tetrapeptide crosslinked tetrapeptide (A2pm->D-ala) & tetrapeptide corsslinked tetrapeptide (A2pm->D-ala)) (middle of chain)  (cytosol)

137. murein D,D-carboxypeptidase (murein5p5p) (periplasm), EC 3.4.16.4
   H2O + two linked disacharide pentapeptide murein units (uncrosslinked, middle of chain) <=> D-Alanine + two linked disacharide pentapeptide and tetrapeptide murein units (uncrosslinked, middle of chain)  (cytosol)

138. murein D,D-carboxypeptidase (murein5p4p) (periplasm), EC 3.4.16.4
   H2O + two linked disacharide pentapeptide and tetrapeptide murein units (uncrosslinked, middle of chain) <=> D-Alanine + two linked disacharide tetrapeptide murein units (uncrosslinked, middle of chain)  (cytosol)

139. murein D,D-carboxypeptidase (murein5p3p) (periplasm), EC 3.4.16.4
   H2O + two linked disacharide pentapeptide and tripeptide murein units (uncrosslinked, middle of chain) <=> D-Alanine + two linked disacharide tetrapeptide and tripeptide murein units (uncrosslinked, middle of chain)  (cytosol)

140. murein L,D-carboxypeptidase (murein4p4p) (periplasm), EC 3.4.17.13
   H2O + two linked disacharide tetrapeptide murein units (uncrosslinked, middle of chain) <=> D-Alanine + two linked disacharide tetrapeptide and tripeptide murein units (uncrosslinked, middle of chain)  (cytosol)

141. murein L,D-carboxypeptidase (murein4p3p) (periplasm), EC 3.4.17.13
   H2O + two linked disacharide tetrapeptide and tripeptide murein units (uncrosslinked, middle of chain) <=> D-Alanine + two linked disacharide tripeptide murein units (uncrosslinked, middle of chain)  (cytosol)

142. murein D,D-endopeptidase (murein5px4p) (periplasm)
   H2O + two disacharide linked murein units, pentapeptide crosslinked tetrapeptide (A2pm->D-ala) (middle of chain) <=> two linked disacharide pentapeptide and tetrapeptide murein units (uncrosslinked, middle of chain)  (cytosol)

143. 5'-ribonucleotide phosphohydrolase, EC 3.1.3.5
   H2O + 5'-Ribonucleotide => Phosphate + H+ + Ribonucleoside  (cytosol)

144. cysteine synthase (Thiosulfate), EC 4.2.99.8, 2.5.1.47, 2.5.1.49
   H2S2O3 + O-Acetyl-L-serine + trdrd => Acetate + Sulfite + L-Cysteine + trdox  (cytosol)

145. thiazole phosphate synthesis (xylulose 5-phosphate), yeast-specific
   Glycine + H+ + L-Cysteine + D-Xylulose5-phosphate + O-Acetyl-L-homoserine => 3 H2O + CO2 + NH3 + Pyruvate + Acetate + GABA + 4-Methyl-5--2-phosphoethyl-thiazole  (cytosol)

146. Chloride:hydrogen-peroxide oxidoreductase, EC 1.11.1.10
   H2O2 + 2 Cl- + 2 RH <=> 2 H2O + 2 RCl  (cytosol)

147. Dinucleotide nucleotidohydrolase, EC 3.6.1.9
   H2O + Dinucleotide => 2 Mononucleotide  (cytosol)

148. Aldehyde:NAD+ oxidoreductase, EC 1.2.1.3
   H2O + NAD + RCHO => NADH + Carboxylic acid + 2 H+  (cytosol)

149. Secondary_alcohol:NAD+ oxidoreductase, EC 1.1.1.1
   NADH + H+ + Ketone => NAD + Secondary alcohol  (cytosol)

150. primary_alcohol:NADP+ oxidoreductase, EC 1.1.1.2, 1.1.1.71
   NADPH + H+ + RCHO => NADP + 1-Alcohol  (cytosol)

151. Orthophosphoric-monoester phosphohydrolase (alkaline optimum), EC 3.1.3.1, 3.1.3.2
   H2O + Phosphate monoester => Phosphate + Alcohol + H+  (cytosol)

152. triacylglycerol acylhydrolase, EC 3.1.1.3, 3.1.1.34, 3.1.1.79
   H2O + Triglyceride => Carboxylic acid + H+ + 1,2-Diacyl-sn-glycerol  (cytosol)

153. 1,2-Diacyl-sn-glycerol acylhydrolase, EC 3.1.1.3
   H2O + 1,2-Diacyl-sn-glycerol => Carboxylic acid + H+ + 2-Glyceride  (cytosol)

154. NADH:ubiquinone oxidoreductase, EC 1.6.5.3
   NADH + H+ + Q => NAD + QH2  (cytosol)

155. alpha-L-fucoside fucohydrolase, EC 3.2.1.51
   H2O + alpha-L-Fucoside => Alcohol + L-Fucose  (cytosol)

156. rxn06394, EC 3.2.1.18
   H2O + GM3 => Neu5Ac + LacCer  (cytosol)

157. 5,10-Methylenetetrahydrofolate:tRNA-UpsiC, EC 2.1.1.74
   5-10-Methylenetetrahydrofolate + FADH2 + tRNA UpsiC => FAD + Tetrahydrofolate + tRNA TpsiC  (cytosol)

158. tRNA-guanine:queuine tRNA-ribosyltransferase, EC 2.4.2.29
   Base Q + tRNA guanine => H+ + Guanine + tRNA queuine  (cytosol)

159. (5-Glutamyl)-peptide:amino-acid 5-glutamyltransferase, EC 2.3.2.2
   H+ + Amino acid + (5-L-Glutamyl)-peptide <=> Peptide + 5-L-Glutamyl amino acid  (cytosol)

160. (5-Glutamyl)-peptide:amino-acid 5-glutamyltransferase, EC 2.3.2.2
   H+ + Se-Methylselenocysteine + (5-L-Glutamyl)-peptide <=> 5-L-Glutamyl-Se-methylselenocysteine + Peptide  (cytosol)

161. 2'-Deoxyribonucleoside triphosphate:oxydized-thioredoxin, EC 1.17.4.2
   Ribonucleoside triphosphate + trdrd => H2O + 2'-Deoxyribonucleoside triphosphate + trdox  (cytosol)

162. Digalactosyl-diacylglycerol galactohydrolase, EC 3.2.1.22
   H2O + DGDG => Galactose + MGDG  (cytosol)

163. rxn06760, EC 3.2.1.18
   H2O + GD1a => Neu5Ac + GM1  (cytosol)

164. D-Galactosyl-N-acetyl-D-galactosaminyl-(N-acetylneuraminyl)-D-, EC 3.2.1.23
   H2O + GM1 => Galactose + GM2  (cytosol)

165. rxn06752, EC 3.2.1.18
   H2O + GM2 => Neu5Ac + GA2  (cytosol)

166. Cyanoglycoside glucohydrolase, EC 3.2.1.21
   H2O + Cyanoglycoside => D-Glucose + Cyanohydrin  (cytosol)

167. rxn06889, EC 1.1.1.1
   cis-3-Chloro-2-propene-1-ol => 2 H+ + cis-3-Chloroallyl aldehyde  (cytosol)

168. rubredoxin:superoxide oxidoreductase, EC 1.15.1.2
   2 H+ + O2- + Reduced rubredoxin <=> H2O2 + Oxidized rubredoxin  (cytosol)

169. rxn07056, EC 3.5.1.1, 3.5.1.2, 3.5.1.3, 3.5.1.4, 3.5.1.5, 3.5.1.6, 3.5.1.12, 3.5.1.19, 3.5.1.20, 3.5.1.29, 3.5.1.30, 3.5.1.35, 3.5.1.38, 3.5.1.42, 3.5.1.43, 3.5.1.44
   H2O + Amide => NH3 + Carboxylic acid  (cytosol)

170. rxn07846, EC 4.6.1.-
   2 GTP <=> 2 PPi + cdiGMP  (cytosol)

171. 3-oxoacyl-[acyl-carrier-protein] reductase (n-C12:1), EC 1.1.1.100
   NADPH + H+ + 3-oxo-cis-dodec-5-enoyl-[acyl-carrier protein] => NADP + (R)-3-hydroxy-cis-dodec-5-enoyl-[acyl-carrier protein]  (cytosol)

172. 3-oxoacyl-[acyl-carrier-protein] reductase (n-C14:1), EC 1.1.1.100
   NADPH + H+ + 3-oxo-cis-myristol-7-eoyl-[acyl-carrier protein] => NADP + (R)-3-hydroxy-cis-myristol-7-eoyl-[acyl-carrier protein]  (cytosol)

173. 3-oxoacyl-[acyl-carrier-protein] reductase (n-C16:1), EC 1.1.1.100
   NADPH + H+ + 3-oxo-cis-palm-9-eoyl-[acyl-carrier protein] => NADP + (R)-3-hydroxy-cis-palm-9-eoyl-[acyl-carrier protein]  (cytosol)

174. 3-oxoacyl-[acyl-carrier-protein] reductase (n-C18:0), EC 1.1.1.100
   NADPH + H+ + 3-Oxooctadecanoyl-[acyl-carrier protein] => NADP + R-3-Hydroxyoctadecanoyl-acyl-carrierprotein-  (cytosol)

175. 3-oxoacyl-[acyl-carrier-protein] reductase (n-C18:1), EC 1.1.1.100
   NADPH + H+ + 3-oxo-cis-vacc-11-enoyl-[acyl-carrier protein] => NADP + (R)-3-hydroxy-cis-vacc-11-enoyl-[acyl-carrier protein]  (cytosol)

176. 3-oxoacyl-[acyl-carrier-protein] reductase (n-C4:0), EC 1.1.1.100
   NADPH + H+ + Acetoacetyl-ACP => NADP + (R)-3-Hydroxyacyl-[acyl-carrier protein]  (cytosol)

177. Arbutin 6-phosphate glucohydrolase, EC 3.2.1.86
   H2O + Arbutin-6P => D-glucose-6-phosphate + Quinol  (cytosol)

178. Glycerophosphodiester phosphodiesterase (Glycerophosphoserine), EC 3.1.4.46
   H2O + Glycerophosphoserine => L-Serine + Glycerol-3-phosphate  (cytosol)

179. Glycerophosphodiester phosphodiesterase (Glycerophosphoglycerol), EC 3.1.4.46
   H2O + Glycerophosphoglycerol => Glycerol-3-phosphate + Glycerol  (cytosol)

180. Lysyl-tRNA synthetase, EC 6.1.1.6
   ATP + L-Lysine + H+ + tRNA(Lys) => PPi + AMP + L-Lysine-tRNA (Lys)  (cytosol)

181. murein L,D-carboxypeptidase (murein5px4p) (periplasm), EC 3.4.17.13
   H2O + two disacharide linked murein units, pentapeptide crosslinked tetrapeptide (A2pm->D-ala) (middle of chain) <=> Ala-Ala + two disacharide linked murein units, tripeptide crosslinked tetrapeptide (A2pm->D-ala) (middle of chain)  (cytosol)

182. murein L,D-carboxypeptidase (murein5p5p) (periplasm), EC 3.4.17.13
   H2O + two linked disacharide pentapeptide murein units (uncrosslinked, middle of chain) <=> Ala-Ala + two linked disacharide pentapeptide and tripeptide murein units (uncrosslinked, middle of chain)  (cytosol)

183. murein L,D-carboxypeptidase (murein5px3p) (periplasm), EC 3.4.17.13
   H2O + two disacharide linked murein units, pentapeptide corsslinked tripeptide (A2pm->A2pm) (middle of chain) <=> Ala-Ala + two disacharide linked murein units, tripeptide crosslinked tripeptide (A2pm->A2pm) (middle of chain)  (cytosol)

184. 5'-nucleotidase (dIMP), EC 3.1.3.5
   H2O + dIMP => Phosphate + H+ + Deoxyinosine  (cytosol)

185. Nucleoside triphosphate tripolyhydrolase, EC 3.1.5.1
   H2O + GTP => H+ + Guanosine + Triphosphate  (cytosol)

186. polyphosphate kinase, EC 2.7.4.1
   ATP + Phosphate + H+ <=> ADP + PPi  (cytosol)

187. L-sorbitol dehydrogenase (L-sorbose-producing), EC 1.1.1.14
   NADH + H+ + L-Sorbose => NAD + D-Gulitol  (cytosol)

188. 1,4-alpha-glucan branching enzyme, EC 2.4.1.18
   Amylose <=> Glycogen  (cytosol)

189. cpd00155 phosphorylase, EC 2.4.1.1
   Phosphate + H+ + Glycogen <=> Glucose-1-phosphate + glycogen(n-1)  (cytosol)

190. glycogen phosphorylase, EC 2.4.1.1
   Phosphate + H+ + branching glycogen <=> Glucose-1-phosphate + glycogen(n-1)branch  (cytosol)

191. 1,4-alpha-glucan branching enzyme (glycogen -> bglycogen), EC 2.4.1.18
   Glycogen <=> branching glycogen  (cytosol)

192. 3',5'-cyclic-nucleotide phosphodiesterase, EC 3.1.4.17
   H2O + 3',5'-Cyclic CMP => CMP  (cytosol)

193. 3',5'-cyclic-nucleotide phosphodiesterase, EC 3.1.4.17
   H2O + 3',5'-Cyclic IMP => IMP  (cytosol)

194. 4-amino-5-hydroxymethyl-2-methylpyrimidine synthetase
   AIR => Phosphate + Glycolaldehyde + Toxopyrimidine  (cytosol)

195. alpha-amylase, EC 3.2.1.1
   Starch <=> Dextrin  (cytosol)

196. Salicin 6-phosphate glucohydrolase, EC 3.2.1.86
   H2O + Salicin-6P => D-glucose-6-phosphate + Saligenin  (cytosol)

197. xylan 1,4-beta-xylosidase, EC 3.2.1.37
   H2O + 1,4-beta-D-Xylan <=> Xylose  (cytosol)

198. NAD kinase (dTTP), EC 2.7.1.23
   NAD + TTP => NADP + dTDP  (cytosol)

199. rxn11599, EC 3.5.2.6
   H2O + Penicillin G => H+ + Benzylpenicilloic acid  (cytosol)

200. 4-(phosphonooxy)threonine:NAD oxidoreductase, EC 1.1.1.262
   NAD + 4-(Phosphonooxy)-threonine <=> NADH + CO2 + 3-Amino-2-oxopropyl phosphate  (cytosol)

201. ferrochelatase
   Fe2+ + Protoporphyrin <=> Heme + 2 H+  (cytosol)

202. 3-Hydroxybutyryl-CoA-hydratase
   H2O + Crotonyl-CoA <=> 3-Hydroxybutyryl-CoA  (cytosol)

203. 3-Hydroxybutyryl-CoA-reductase
   NAD + 3-Hydroxybutyryl-CoA <=> NADH + H+ + Acetoacetyl-CoA  (cytosol)

204. ferredoxin-NADP reductase, EC 1.18.1.2
   NADP + H+ + ferrodoxin (reduced form 4:2) <=> NADPH + ferrodoxin (oxidized form 4:2)  (cytosol)

205. Spermidine dehydrogenase
   4-Aminobutanal + 1,3-Propanediamine + FADH2 => H2O + FAD + Spermidine  (cytosol)

206. Peptidoglycan subunit synthesis
   2 Undecaprenyl-diphospho-N-acetylmuramoyl--N-acetylglucosamine-L-ala-D-glu-meso-2-6-diaminopimeloyl-D-ala-D-ala => 2 H+ + 2 Bactoprenyl diphosphate + two linked disacharide pentapeptide murein units (uncrosslinked, middle of chain)  (cytosol)

207. [enzyme]-S-sulfanylcysteine:tRNA-uridine sulfurtransferase(ATP-hydrolysing), EC 2.8.1.4
   ATP + tRNA uridine + C15812 <=> PPi + AMP + C15811 + tRNA containing s2U  (cytosol)

208. Dolichyl-phosphate-D-mannose:protein O-D-mannosyltransferase, EC 2.4.1.109
   Dolichyl phosphate + O-D-Mannosylprotein => H+ + Protein + Dolichyl phosphate D-mannose  (cytosol)

209. Dolichyl-phosphate-D-mannose:protein O-D-mannosyltransferase, EC 2.4.1.109
   Protein serine + Dolichyl phosphate D-mannose <=> Dolichyl phosphate + O-D-Mannosylprotein  (cytosol)